# External stimuli response > toxic compounds

Organism: Physcomitrium patens
Source: MapMan bin assignment (MapMan store resource 542)

External stimuli response > toxic compounds > heavy metal (1):
pp3c14_10090v3.1

External stimuli response > toxic compounds > arsenic (6):
- pp3c1_27510v3.1
- pp3c10_15380v3.1
- pp3c15_19920v3.1
- pp3c4_26900v3.1
- pp3c4_10530v3.1
- pp3c12_12140v3.1

Identifier: 26.7
Parent bin: External stimuli response
Child terms with annotated genes: External stimuli response > toxic compounds > heavy metal (1); External stimuli response > toxic compounds > arsenic (6)
